Organism: Gordonia soli NBRC 108243. Proteins placed by automatic annotation (unreviewed entries).

Member: molybdopterin molybdotransferase (EC 2.10.1.1). Genes: moeA (GS4_17_00840, M0QK81), moeA (GS4_32_00140, M0QN29)
  adenylyl-molybdopterin + molybdate = Mo-molybdopterin + AMP + H(+) [RHEA:35047]
Member: GTP 3',8-cyclase (EC 4.1.99.22). Genes: moaA (GS4_14_01620, M0QIQ8)
  GTP + AH2 + S-adenosyl-L-methionine = (8S)-3',8-cyclo-7,8-dihydroguanosine 5'-triphosphate + 5'-deoxyadenosine + L-methionine + A + H(+) [RHEA:49576]
Member: cyclic pyranopterin monophosphate synthase (EC 4.6.1.17). Genes: moaC (GS4_14_01680, M0QI96)
  (8S)-3',8-cyclo-7,8-dihydroguanosine 5'-triphosphate = cyclic pyranopterin phosphate + diphosphate [RHEA:49580]
Other members. Genes: mog (GS4_14_01670, M0QIR5)

Pathway: molybdopterin biosynthesis (cofactor biosynthesis) in Gordonia soli NBRC 108243.
